Organism: Dioscorea dumetorum
Source: MapMan bin assignment (PLAZA 5.0)

Genes assigned to this bin (1):
- DDU469G0293

MapMan bin: Protein translocation > peroxisome > PEX19 insertion system > PEX3-recruiting component PEX16
Identifier: 23.4.2.3
Parent bin: Protein translocation > peroxisome > PEX19 insertion system
